# Cell cycle organisation > cytokinesis > preprophase microtubule organization

Organism: Setaria viridis
Source: MapMan bin assignment (PLAZA 5.0)

Cell cycle organisation > cytokinesis > preprophase microtubule organization > microtubule-associated protein (MOR1) (1):
LOC117854776

Cell cycle organisation > cytokinesis > preprophase microtubule organization > TON1-TRM-PP2A (TTP) preprophase band formation complex (13):
- LOC117837631 (serine/threonine-protein phosphatase PP2A-4 catalytic subunit)
- LOC117837783 (serine/threonine-protein phosphatase PP2A-2 catalytic subunit)
- LOC117837832 (protein LONGIFOLIA 2)
- LOC117838651 (putative serine/threonine-protein phosphatase PP2A-4 catalytic subunit)
- LOC117843809 (protein LONGIFOLIA 2)
- LOC117844965 (uncharacterized LOC117844965)
- LOC117846619 (serine/threonine-protein phosphatase PP2A-1 catalytic subunit)
- LOC117848283 (probable serine/threonine-protein phosphatase 2A regulatory subunit B'' subunit TON2)
- LOC117853006 (serine/threonine-protein phosphatase PP2A-1 catalytic subunit)
- LOC117860580 (uncharacterized LOC117860580)
- LOC117863565 (protein TONNEAU 1a)
- LOC117867018 (protein TONNEAU 1a)
- Sevir.2G392100

Cell cycle organisation > cytokinesis > preprophase microtubule organization > mitosis division plane protein (TAN1) (1):
- LOC117842794 (microtubule-binding protein TANGLED1)

Cell cycle organisation > cytokinesis > preprophase microtubule organization > microtubule orientation regulator (CLASP) (3):
LOC117864339 LOC117862307 LOC117841555

Cell cycle organisation > cytokinesis > preprophase microtubule organization > microtubule orientation-stabilizing factor (SABRE) (2):
- LOC117838292 (protein ABERRANT POLLEN TRANSMISSION 1)
- LOC117840780 (protein SABRE)

Cell cycle organisation > cytokinesis > preprophase microtubule organization > microtubule-based motor protein (Kinesin-14) (2):
LOC117864058, Sevir.2G000700

Identifier: 13.4.1
Parent bin: Cell cycle organisation > cytokinesis
Child terms with annotated genes: Cell cycle organisation > cytokinesis > preprophase microtubule organization > microtubule-associated protein (MOR1) (1); Cell cycle organisation > cytokinesis > preprophase microtubule organization > TON1-TRM-PP2A (TTP) preprophase band formation complex (13); Cell cycle organisation > cytokinesis > preprophase microtubule organization > mitosis division plane protein (TAN1) (1); Cell cycle organisation > cytokinesis > preprophase microtubule organization > microtubule orientation regulator (CLASP) (3); Cell cycle organisation > cytokinesis > preprophase microtubule organization > microtubule orientation-stabilizing factor (SABRE) (2); Cell cycle organisation > cytokinesis > preprophase microtubule organization > microtubule-based motor protein (Kinesin-14) (2)
